Pathway: Tyrosine metabolism - Lutaonella thermophila JCM 15069
KEGG pathway ltp00350
Organism: Lutaonella thermophila JCM 15069
The steps and any description are KEGG's general ones. This genome's genes are matched to them by orthology.
Only part of this genome's gene assignments is listed here.
Class: Metabolism > Amino acid metabolism

Reactions:
L-Tyrosine <=> 3-(4-Hydroxyphenyl)pyruvate. L-Tyrosine + 2-Oxoglutarate <=> 3-(4-Hydroxyphenyl)pyruvate + L-Glutamate (R00734, EC 2.6.1.9). Catalysed by histidinol-phosphate aminotransferase: hisC (JCM15069_16220).
4-Fumarylacetoacetate => Acetoacetate + Fumarate. Acetoacetate + Fumarate <=> 4-Fumarylacetoacetate + H2O (R01364, EC 3.7.1.2). Catalysed by fumarylacetoacetase: fahA (JCM15069_15300).
